Organism: Populus alba x Populus glandulosa

Ligands in cell-cell communication lists:
Pag.B12G001249.1.v3.1: listed by PlantPhoneDB; from orthologs

Receptor: Pag.A06G001073.1.v3.1